AMP biosynthesis via salvage pathway in Crassostrea virginica

Class: Purine metabolism. Proteins placed by automatic annotation (unreviewed entries).

Sub-pathway: AMP from adenine
Step 1 of 1: adenine phosphoribosyltransferase (EC 2.4.2.7). Genes: LOC111133624 (A0A8B8EE61), LOC111133611 (A0A8B8EE96)
  AMP + diphosphate = 5-phospho-alpha-D-ribose 1-diphosphate + adenine [RHEA:16609]

Sub-pathway: AMP from adenosine
Step 1 of 1: adenosine kinase (EC 2.7.1.20). Genes: LOC111122288 (A0A8B8CVF0), LOC111127791 (A0A8B8DKQ2)
  adenosine + ATP = AMP + ADP + H(+) [RHEA:20824]
